Organism: Arabidopsis lyrata
Source: PlantRegMap
Method: promoter scan with the factor's binding motif, no further support

Genes with the motif in their promoter (667):
311305, 312054, 313471, 313748, 314676, 314711, 316268, 316620, 316706, 316796, 317300, 319913, 321464, 323073, 323091, 323209, 323329, 323856, 324226, 324441, 325294, 325580, 326063, 326855, 329112,
329122, 329623, 329677, 330172, 330332, 331046, 331322, 331490, 331653, 332123, 332313, 332873, 333266, 336505, 337565, 337783, 337811, 338604, 339747, 341299, 341309, 341820, 342454, 342831, 342844,
343200, 343780, 343793, 344346, 344517, 345328, 346277, 346283, 346658, 347008, 347510, 349109, 349529, 350003, 352097, 352427, 352501, 353556, 353756, 354800, 355126, 355403, 356132, 356287, 356432,
356437, 358356, 358942, 359201, 359713, 470092, 470140, 470256, 470527, 470604, 470726, 470764, 470795, 470920, 471047, 471257, 471334, 471628, 471694, 471814, 471827, 472106, 472155, 472331, 472552,
472710, 473051, 473204, 473357, 473615, 474020, 474021, 474078, 474167, 474174, 474535, 474565, 474659, 474799, 474950, 474980, 475021, 475325, 475389, 475779, 475810, 475948, 476360, 476412, 476489,
476490, 476602, 476772, 477159, 477224, 477329, 477400, 477472, 477492, 477495, 477540, 477611, 477874, 477952, 478066, 478067, 478076, 478212, 478222, 478449, 478466, 478475, 478719, 478729, 478844,
479142, 479336, 479366, 479457, 479501, 479524, 479675, 479724, 479762, 479981, 480213, 480298, 480439, 480490, 480536, 480561, 480699, 480800, 480904, 480906, 481043, 481161, 481271, 481300, 481340,
481450, 481629, 481925, 482053, 482101, 482103, 482367, 482593, 482716, 482717, 483095, 483112, 483260, 483467, 483562, 483751, 484057, 484074, 484556, 484691, 484709, 484840, 484977, 485055, 485066,
485209, 485221, 485417, 485582, 485659, 485679, 485985, 486038, 486090, 486406, 486525, 486835, 486934, 486997, 487080, 487089, 487121, 487173, 487335, 487632, 487869, 488004, 488059, 488117, 488128,
488406, 488432, 488862, 489379, 489456, 489606, 489746, 489767, 489792, 489834, 489853, 489874, 490018, 490107, 490143, 490253, 490602, 490873, 491007, 491063, 491430, 491486, 491541, 491584, 491586,
491609, 491663, 491871, 492722, 492909, 492939, 493002, 493201, 493535, 493610, 493654, 493750, 493778, 493891, 493893, 493921, 493939, 494081, 494409, 494418, 494421, 494696, 494702, 494731, 494774,
494776, 494964, 495113, 495196, 495218, 495556, 495568, 495586, 495637, 496010, 496056, 496092, 496115, 496171, 496172, 496305, 496505, 496643, 496807, 496866, 496902, 496947, 496998, 497470, 887541,
887758, 887873, 887977, 888791, 889705, 890014, 890287, 890749, 890843, 891256, 891303, 891830, 891831, 892258, 892294, 893023, 893685, 893764, 894200, 894259, 894664, 894757, 895204, 895302, 895482,
895564, 895846, 895862, 896196, 896227, 896240, 896391, 896516, 896781, 897059, 897116, 897117, 897118, 897446, 897524, 897863, 897864, 897943, 898158, 899003, 899780, 899782, 899865, 899881, 899893,
900077, 900114, 900248, 900250, 900359, 900448, 900542, 900741, 901070, 902422, 902899, 903672, 904212, 904230, 904328, 905234, 905514, 905520, 905525, 905600, 905975, 906020, 906256, 906459, 906507,
906648, 906657, 906782, 906988, 907099, 907131, 907598, 907771, 907895, 908019, 909871, 910275, 911600, 911866, 911870, 911904, 913096, 913292, 913460, 913535, 913545, 913663, 913750, 914444, 914789,
914882, 914902, 915124, 915144, 915170, 915186, 915279, 915302, 915413, 915640, 915880, 916260, 916395, 916460, 917292, 917385, 917388, 917537, 917653, 918145, 918394, 918499, 918566, 918593, 918948,
918995, 919129, 919331, 919374, 919411, 919640, 920022, 920243, 920544, 920711, 920831, 920939, 920940, 920960, 921160, 921192, 921378, 921463, 921503, 921570, 921631, 921726, 921786, 921951, 921990,
922615, 922616, 922659, 922886, 922983, 922984, 923034, 923049, 923282, 923376, 923388, 923455, 923620, 923669, 923726, 923808, 923873, 923881, 923991, 924030, 924084, 924122, 924232, 924246, 924257,
924368, 924417, 924466, 924508, 924627, 925001, 925007, 925062, 925072, 925253, 925328, 925426, 925744, 925834, 926183, 926279, 926389, 926472, 926473, 926660, 926783, 927449, 927458, 927472, 927757,
927816, 927888, 928411, 928910, 929176, 929248, 929506, 929715, 929940, 930004, 930062, 930449, 930465, 930499, 930627, 930901, 930975, 931116, 931131, 931132, 931215, 931218, 931392, 931557, 931623,
931662, 931887, 931932, 932180, 932698, 932751, 932762, 932803, 932821, 932838, 932865, 933062, 933142, 933257, 933308, 933420, 933501, 933612, 933670, 933767, 933782, 933837, 934005, 934220, 934396,
934440, 934773, 935209, 935403, 935477, 935835, 935879, 935899, 936036, 936051, 936201, 936287, 936294, 936468, 936534, 936609, 936615, 936616, 936875, 937263, 937568, 937611, 937636, 937740, 937748,
937931, 938194, 938261, 938606, 938812, 939108, 939446, 939607, 939636, 939686, 939693, 939780, 939838, 940650, 941071, 941581, 941690, 941717, 941731, 941843, 941868, 941983, 942086, 942413, 942435,
942445, 942660, 942741, 942788, 942806, 942864, 942957, 942971, 942978, 943168, 943325, 943433, 943517, 944028, 944176, 944316, 944603, 944897, 945003, 945045, 945078, 945959, 946428, 946550, 946595,
946598, 946599, 946602, 947106, 947109, 947129, 947443, 947829, 947896, 948071, 948172, 948246, 948398, 948458, 948829, 948830, 948975, 949205, 949406, 949407, 949680, 949753, 949811, 949862, 949979,
950010, 950025, 950037, 950092, 950104, 950211, 950267, 950510, 950577, 951572, 951622, 951751, 951828, 952009, 952013, 952450, 952529

Regulon: 484308 targets
